Pathway: Citrate cycle (TCA cycle) - Brevibacillus parabrevis
KEGG pathway bpab00020
Organism: Brevibacillus parabrevis (Prokaryotes > Bacteria > Bacilli > Brevibacillus)
Derived from the reference map by orthology, which does not show that the pathway is active here.
Class: Metabolism > Carbohydrate metabolism

The citrate cycle (TCA cycle, Krebs cycle) is an important aerobic pathway for the final steps of the oxidation of carbohydrates and fatty acids. The cycle starts with acetyl-CoA, the activated form of acetate, derived from glycolysis and pyruvate oxidation for carbohydrates and from beta oxidation of fatty acids. The two-carbon acetyl group in acetyl-CoA is transferred to the four-carbon compound of oxaloacetate to form the six-carbon compound of citrate. In a series of reactions two carbons in citrate are oxidized to CO2 and the reaction pathway supplies NADH for use in the oxidative phosphorylation and other metabolic processes. The pathway also supplies important precursor metabolites including 2-oxoglutarate. At the end of the cycle the remaining four-carbon part is transformed back to oxaloacetate. According to the genome sequence data, many organisms seem to lack genes for the full cycle, but contain genes for specific segments.

## Citrate cycle (TCA cycle, Krebs cycle) (module M00009, complete in this genome)
1) Acetyl-CoA + Oxaloacetate <=> Citrate. Citrate + CoA <=> Acetyl-CoA + H2O + Oxaloacetate (R00351, EC 2.3.3.1, 2.3.3.5). Catalysed by citrate synthase: PSE45_02580, mmgD (PSE45_27430), citZ (PSE45_06805).
2) Citrate <=> Isocitrate. Citrate <=> cis-Aconitate + H2O (R01325, EC 4.2.1.3). Catalysed by aconitate hydratase: acnA (PSE45_19720). Then: Isocitrate <=> cis-Aconitate + H2O (R01900, EC 4.2.1.3). Catalysed by aconitate hydratase: acnA. Alternatively: Citrate <=> Isocitrate (R01324, EC 4.2.1.3). Catalysed by aconitate hydratase: acnA.
3) Isocitrate => 2-Oxoglutarate. Isocitrate + NADP+ <=> Oxalosuccinate + NADPH + H+ (R01899, EC 1.1.1.42). Catalysed by isocitrate dehydrogenase: icd (PSE45_06810). Then: Oxalosuccinate <=> 2-Oxoglutarate + CO2 (R00268, EC 1.1.1.42). Catalysed by isocitrate dehydrogenase: icd. Alternatively: Isocitrate + NADP+ <=> 2-Oxoglutarate + CO2 + NADPH + H+ (R00267, EC 1.1.1.42). Catalysed by isocitrate dehydrogenase: icd.
4) 2-Oxoglutarate + Enzyme N6-(lipoyl)lysine => [Dihydrolipoyllysine-residue succinyltransferase] S-succinyldihydrolipoyllysine. Reaction R00621 then R03316 or R01700. No gene is listed for this step.
5) [Dihydrolipoyllysine-residue succinyltransferase] S-succinyldihydrolipoyllysine <=> Succinyl-CoA + Enzyme N6-(dihydrolipoyl)lysine. Reaction R02570. No gene is listed for this step.
6) Enzyme N6-(dihydrolipoyl)lysine <=> Enzyme N6-(lipoyl)lysine. Enzyme N6-(dihydrolipoyl)lysine + NAD+ <=> Enzyme N6-(lipoyl)lysine + NADH + H+ (R07618, EC 1.8.1.4). Catalysed by dihydrolipoyl dehydrogenase: lpdA (PSE45_07365), lpdA (PSE45_11710), lpdA (PSE45_14865), lpdA (PSE45_15610), lpdA (PSE45_27530).
* Alternative to steps 4-5: 2-Oxoglutarate <=> Succinyl-CoA. 2 Reduced ferredoxin + Succinyl-CoA + CO2 + 2 H+ <=> 2 Oxidized ferredoxin + 2-Oxoglutarate + CoA (R01197, EC 1.2.7.11, 1.2.7.3). Catalysed by 2-oxoglutarate/2-oxoacid ferredoxin oxidoreductase subunit alpha: PSE45_15985; 2-oxoglutarate/2-oxoacid ferredoxin oxidoreductase subunit beta: PSE45_15980.
7) Succinyl-CoA <=> Succinate. ATP + Succinate + CoA <=> ADP + Orthophosphate + Succinyl-CoA (R00405, EC 6.2.1.5). Catalysed by succinyl-CoA synthetase alpha subunit: sucD (PSE45_16495); succinyl-CoA synthetase beta subunit: sucC (PSE45_16500). Alternatively: Succinyl-CoA + Acetate <=> Acetyl-CoA + Succinate (R10343, EC 2.8.3.18). Catalysed by succinyl-CoA:acetate CoA-transferase: PSE45_02220.
8) Succinate <=> Fumarate. Quinone + Succinate <=> Hydroquinone + Fumarate (R02164, EC 1.3.5.1). Catalysed by succinate dehydrogenase flavoprotein subunit: sdhA (PSE45_08420); succinate dehydrogenase iron-sulfur subunit: sdhB (PSE45_08425); succinate dehydrogenase cytochrome b subunit: PSE45_08415.
9) Fumarate <=> (S)-Malate. (S)-Malate <=> Fumarate + H2O (R01082, EC 4.2.1.2). Catalysed by fumarate hydratase, class I: PSE45_10625; fumarate hydratase, class II: fumC (PSE45_26935).
10) (S)-Malate => Oxaloacetate. (S)-Malate + NAD+ <=> Oxaloacetate + NADH + H+ (R00342, EC 1.1.1.37). Catalysed by malate dehydrogenase: mdh (PSE45_06815), mdh (PSE45_26585). Alternatively: (S)-Malate + Quinone <=> Oxaloacetate + Hydroquinone (R00361, EC 1.1.5.4). Catalysed by malate dehydrogenase (quinone): PSE45_27740.

## Pyruvate oxidation, pyruvate => acetyl-CoA (module M00307, complete in this genome)
1) Pyruvate + Thiamin diphosphate => 2-(alpha-Hydroxyethyl)thiamine diphosphate. Pyruvate + Thiamin diphosphate <=> 2-(alpha-Hydroxyethyl)thiamine diphosphate + CO2 (R00014, EC 1.2.4.1). Catalysed by pyruvate dehydrogenase E1 component subunit alpha: pdhA (PSE45_15625); pyruvate dehydrogenase E1 component subunit beta: PSE45_15620.
2) 2-(alpha-Hydroxyethyl)thiamine diphosphate + Enzyme N6-(lipoyl)lysine <=> [Dihydrolipoyllysine-residue acetyltransferase] S-acetyldihydrolipoyllysine + Thiamin diphosphate (R03270, EC 1.2.4.1). Catalysed by pyruvate dehydrogenase E1 component subunit alpha: pdhA; pyruvate dehydrogenase E1 component subunit beta: PSE45_15620.
3) [Dihydrolipoyllysine-residue acetyltransferase] S-acetyldihydrolipoyllysine <=> Acetyl-CoA + Enzyme N6-(dihydrolipoyl)lysine. Acetyl-CoA + Enzyme N6-(dihydrolipoyl)lysine <=> CoA + [Dihydrolipoyllysine-residue acetyltransferase] S-acetyldihydrolipoyllysine (R02569, EC 2.3.1.12). Catalysed by pyruvate dehydrogenase E2 component (dihydrolipoyllysine-residue acetyltransferase): PSE45_14870, PSE45_15615, PSE45_27535.
* Alternative to steps 1-3: Pyruvate => Acetyl-CoA. Pyruvate + CoA + NAD+ <=> Acetyl-CoA + CO2 + NADH + H+ (R00209, EC 1.2.1.104). Catalysed by pyruvate dehydrogenase E1 component subunit alpha: pdhA; pyruvate dehydrogenase E1 component subunit beta: PSE45_15620; dihydrolipoyl dehydrogenase: lpdA; pyruvate dehydrogenase E2 component (dihydrolipoyllysine-residue acetyltransferase): PSE45_14870, PSE45_15615, PSE45_27535. Alternatively: 2 Reduced ferredoxin + Acetyl-CoA + CO2 + 2 H+ <=> 2 Oxidized ferredoxin + Pyruvate + CoA (R01196, EC 1.2.7.11). Catalysed by 2-oxoglutarate/2-oxoacid ferredoxin oxidoreductase subunit alpha: PSE45_15985; 2-oxoglutarate/2-oxoacid ferredoxin oxidoreductase subunit beta: PSE45_15980.
4) Enzyme N6-(dihydrolipoyl)lysine <=> Enzyme N6-(lipoyl)lysine. Reaction R07618 (lpdA), as in step 6 of module M00009.

## Further reactions
* Oxaloacetate => Phosphoenolpyruvate. ATP + Oxaloacetate <=> ADP + Phosphoenolpyruvate + CO2 (R00341, EC 4.1.1.49). Catalysed by phosphoenolpyruvate carboxykinase (ATP): pckA (PSE45_23155).
* Pyruvate => Oxaloacetate. ATP + Pyruvate + HCO3- <=> ADP + Orthophosphate + Oxaloacetate (R00344, EC 6.4.1.1). Catalysed by pyruvate carboxylase: pyc (PSE45_19090).

## Compounds on the reference map, across all species
Pyruvate; Acetyl-CoA; 2-Oxoglutarate; Oxaloacetate; Succinate; Thiamin diphosphate; Phosphoenolpyruvate; Succinyl-CoA; Fumarate; (S)-Malate; Citrate; Isocitrate; cis-Aconitate; 2-(alpha-Hydroxyethyl)thiamine diphosphate; Oxalosuccinate; 3-Carboxy-1-hydroxypropyl-ThPP; Enzyme N6-(lipoyl)lysine; Enzyme N6-(dihydrolipoyl)lysine; [Dihydrolipoyllysine-residue succinyltransferase] S-succinyldihydrolipoyllysine; [Dihydrolipoyllysine-residue acetyltransferase] S-acetyldihydrolipoyllysine

## Modules complete in this genome
* Citrate cycle, first carbon oxidation, oxaloacetate => 2-oxoglutarate (M00010)
* Citrate cycle, second carbon oxidation, 2-oxoglutarate => oxaloacetate (M00011)
* Gluconeogenesis, oxaloacetate => fructose-6P (M00003)
* Citrate cycle (TCA cycle, Krebs cycle) (M00009)
* Pyruvate oxidation, pyruvate => acetyl-CoA (M00307)
* Methylcitrate cycle (M00982)

## Related pathways
* Glycolysis / Gluconeogenesis; Ascorbate and aldarate metabolism; Fatty acid biosynthesis; Fatty acid degradation; Oxidative phosphorylation; Arginine biosynthesis; Alanine, aspartate and glutamate metabolism; Valine, leucine and isoleucine degradation; Tyrosine metabolism; D-Amino acid metabolism; Glyoxylate and dicarboxylate metabolism
